MapMan bin: Coenzyme metabolism > molybdenum cofactor biosynthesis > precursor Z biosynthesis
Species: Asparagus officinalis
Database: MapMan bin assignment (PLAZA 5.0)
Identifier: 7.1.1
Parent bin: Coenzyme metabolism > molybdenum cofactor biosynthesis
Child terms with annotated genes: Coenzyme metabolism > molybdenum cofactor biosynthesis > precursor Z biosynthesis > cyclic pyranopterin monophosphate synthase (CNX2) (1); Coenzyme metabolism > molybdenum cofactor biosynthesis > precursor Z biosynthesis > accessory protein (CNX3) (1)

Coenzyme metabolism > molybdenum cofactor biosynthesis > precursor Z biosynthesis > cyclic pyranopterin monophosphate synthase (CNX2) (1):
- evm.TU.AsparagusV1_05.3096.V1.1

Coenzyme metabolism > molybdenum cofactor biosynthesis > precursor Z biosynthesis > accessory protein (CNX3) (1):
- evm.TU.AsparagusV1_05.36.V1.1
